Organism: Tepidanaerobacter syntrophicus. Proteins placed by automatic annotation (unreviewed entries).

Sub-pathway: NH(3) and pyruvate from L-alanine
Step 1 of 1: alanine dehydrogenase (EC 1.4.1.1). Genes: TSYNT_9224 (A0A0U9HNM1)
  L-alanine + NAD(+) + H2O = pyruvate + NH4(+) + NADH + H(+) [RHEA:18405]

Pathway: L-alanine degradation via dehydrogenase pathway (amino-acid degradation) in Tepidanaerobacter syntrophicus.
